# Cellular respiration > tricarboxylic acid cycle > isocitrate dehydrogenase heterodimer > catalytic component

Organism: Cardamine hirsuta
Source: MapMan bin assignment (PLAZA 5.0)

Genes assigned to this bin (2):
- CARHR084260
- CARHR210050

Identifier: 2.3.3.1
Parent bin: Cellular respiration > tricarboxylic acid cycle > isocitrate dehydrogenase heterodimer
